Methionine and cysteine metabolism in Paeniclostridium sordellii R32462
Subsystem of AGORA2 Paeniclostridium sordellii R32462, a genome-scale metabolic model of Paeniclostridium sordellii R32462, version 2.01. It holds 12 reactions and 13 genes.
Reactions are grouped by the subsystem they have in other AGORA2 strains.

1. Adenosylhomocysteinase, EC 3.3.1.1
   S-Adenosyl-L-homocysteine + Water ⇌ Adenosine + L-homocysteine  (cytoplasm)
   Genes: Paeniclostridium_sordellii_R32462__.RAST.CDS.1962

2. 5-MethyltetrahydrofolateL-homocysteine S-methyltransferase, EC 2.1.1.13
   5-Methyltetrahydrofolate + L-homocysteine ⇌ proton + L-methionine + 5,6,7,8-Tetrahydrofolate  (cytoplasm)
   Genes: Paeniclostridium_sordellii_R32462__.RAST.CDS.1007

3. Methionine Adenosyltransferase, EC 2.5.1.6
   ATP + Water + L-methionine → S-Adenosyl-L-methionine + hydrogenphosphate + Diphosphate  (cytoplasm)
   Genes: Paeniclostridium_sordellii_R32462__.RAST.CDS.3103 or Paeniclostridium_sordellii_R32462__.RAST.CDS.1887

4. methionine g lyase, EC 4.4.1.11
   Water + L-methionine → 2-Oxobutanoate + Methanethiol + Ammonium  (cytoplasm)

5. L-methionine-S-oxide reductase, reversible, EC 1.8.4.13, 1.8.4.14
   L-Methionine Sulfoxide + Reduced thioredoxin ⇌ Water + L-methionine + Oxidized thioredoxin  (cytoplasm)
   Genes: Paeniclostridium_sordellii_R32462__.RAST.CDS.3019

6. cysteine synthase (Thiosulfate), EC 2.5.1.47
   O-Acetyl-L-serine + Reduced thioredoxin + thiosulfate(2-) ⇌ Acetate + L-cysteine + proton + Sulfite + Oxidized thioredoxin  (cytoplasm)
   Genes: Paeniclostridium_sordellii_R32462__.RAST.CDS.1189

7. Cysteine Desulfhydrase, EC 4.4.1.1
   L-cysteine + Water → Hydrogen sulfide + Ammonium + Pyruvate  (cytoplasm)
   Genes: Paeniclostridium_sordellii_R32462__.RAST.CDS.614

8. cysteine synthase, EC 2.5.1.47
   O-Acetyl-L-serine + Hydrogen sulfide → Acetate + L-cysteine + proton  (cytoplasm)
   Genes: Paeniclostridium_sordellii_R32462__.RAST.CDS.1189

9. S-adenosylhomocysteine nucleosidase reversible, EC 3.2.2.9
   S-Adenosyl-L-homocysteine + Water ⇌ Adenine + S-Ribosyl-L-homocysteine  (cytoplasm)
   Genes: (Paeniclostridium_sordellii_R32462__.RAST.CDS.2531 or Paeniclostridium_sordellii_R32462__.RAST.CDS.1682 or Paeniclostridium_sordellii_R32462__.RAST.CDS.1835) and (Paeniclostridium_sordellii_R32462__.RAST.CDS.1682 or Paeniclostridium_sordellii_R32462__.RAST.CDS.1835 or Paeniclostridium_sordellii_R32462__.RAST.CDS.2531)

10. cystathionine b-lyase, EC 4.4.1.8
   L-cystathionine + Water → L-homocysteine + Ammonium + Pyruvate  (cytoplasm)
   Genes: Paeniclostridium_sordellii_R32462__.RAST.CDS.614

11. Serine acetyltransferase (EC 2.3.1.30)
   Acetyl-CoA + L-serine → O-Acetyl-L-serine + Coenzyme A  (cytoplasm)
   Genes: Paeniclostridium_sordellii_R32462__.RAST.CDS.1188

12. L-Serine Ammonia-Lyase Ec:4.3.1.17
   L-serine → Ammonium + Pyruvate  (cytoplasm)
   Genes: Paeniclostridium_sordellii_R32462__.RAST.CDS.2153 and Paeniclostridium_sordellii_R32462__.RAST.CDS.2152

Genes: Paeniclostridium_sordellii_R32462__.RAST.CDS.1962, Paeniclostridium_sordellii_R32462__.RAST.CDS.2531, Paeniclostridium_sordellii_R32462__.RAST.CDS.1682, Paeniclostridium_sordellii_R32462__.RAST.CDS.1835, Paeniclostridium_sordellii_R32462__.RAST.CDS.614, Paeniclostridium_sordellii_R32462__.RAST.CDS.1189, Paeniclostridium_sordellii_R32462__.RAST.CDS.3103, Paeniclostridium_sordellii_R32462__.RAST.CDS.1887, Paeniclostridium_sordellii_R32462__.RAST.CDS.3019, Paeniclostridium_sordellii_R32462__.RAST.CDS.1007, Paeniclostridium_sordellii_R32462__.RAST.CDS.1188, Paeniclostridium_sordellii_R32462__.RAST.CDS.2153, Paeniclostridium_sordellii_R32462__.RAST.CDS.2152